Glycerophospholipid metabolism in Microvirga flocculans

Class: Membrane lipid metabolism. Proteins placed by automatic annotation (unreviewed entries).

Member: glycerol-3-phosphate dehydrogenase [NAD(P)(+)] (EC 1.1.1.94); glycerol-3-phosphate dehydrogenase (NAD(+)) (EC 1.1.1.8). Genes: gpsA (GGR34_002937, A0A7W6N911)
  sn-glycerol 3-phosphate + NAD(+) = dihydroxyacetone phosphate + NADH + H(+) [RHEA:11092]
  sn-glycerol 3-phosphate + NADP(+) = dihydroxyacetone phosphate + NADPH + H(+) [RHEA:11096]
